# Inositol phosphate metabolism - Pogoniulus pusillus (red-fronted tinkerbird)
KEGG pathway ppus00562
Organism: Pogoniulus pusillus (red-fronted tinkerbird) (Eukaryotes > Animals > Birds > other Telluraves)
Genes are placed on KEGG's reference pathway by orthology. The organism may not use every step.
Only part of this genome's gene assignments is listed here.
Class: Metabolism > Carbohydrate metabolism

Inositol phosphate metabolism, PI=> PIP2 => Ins(1,4,5)P3 => Ins(1,3,4,5)P4 (module M00130, complete in this genome):
(1) 1-Phosphatidyl-D-myo-inositol => 1-Phosphatidyl-1D-myo-inositol 4-phosphate. ATP + 1-Phosphatidyl-D-myo-inositol <=> ADP + 1-Phosphatidyl-1D-myo-inositol 4-phosphate (R03361, EC 2.7.1.67). Catalysed by phosphatidylinositol 4-kinase A: PI4KA (135188944); phosphatidylinositol 4-kinase type 2: PI4K2A (135176020), PI4K2B (135179473); phosphatidylinositol 4-kinase B: PI4KB (135192734).
(2) 1-Phosphatidyl-1D-myo-inositol 4-phosphate => 1-Phosphatidyl-D-myo-inositol 4,5-bisphosphate. ATP + 1-Phosphatidyl-1D-myo-inositol 4-phosphate <=> ADP + 1-Phosphatidyl-D-myo-inositol 4,5-bisphosphate (R03469, EC 2.7.1.68). Catalysed by 1-phosphatidylinositol-4-phosphate 5-kinase: PIP5K1B (135173249), PIP5K1C (135192042).
(3) 1-Phosphatidyl-D-myo-inositol 4,5-bisphosphate => D-myo-Inositol 1,4,5-trisphosphate. 1-Phosphatidyl-D-myo-inositol 4,5-bisphosphate + H2O <=> D-myo-Inositol 1,4,5-trisphosphate + 1,2-Diacyl-sn-glycerol (R03435, EC 3.1.4.11). Catalysed by phosphatidylinositol phospholipase C, gamma-1: 135181327, PLCG1 (135188458); phosphatidylinositol phospholipase C, delta: PLCD1 (135185558), PLCD4 (135186931), PLCD3 (135191796); phosphatidylinositol phospholipase C, beta: PLCB1 (135176773), PLCB4 (135176775), PLCB2 (135186133); phosphatidylinositol phospholipase C, gamma-2: PLCG2 (135184341); phosphatidylinositol phospholipase C, epsilon: PLCE1 (135176079); phosphatidylinositol phospholipase C, zeta: PLCZ1 (135181986); phosphatidylinositol phospholipase C, eta: PLCH1 (135186776), PLCH2 (135190697).
(4) D-myo-Inositol 1,4,5-trisphosphate => 1D-myo-Inositol 1,3,4,5-tetrakisphosphate. ATP + D-myo-Inositol 1,4,5-trisphosphate <=> ADP + 1D-myo-Inositol 1,3,4,5-tetrakisphosphate (R03433, EC 2.7.1.127). Catalysed by 1D-myo-inositol-triphosphate 3-kinase: ITPKA (135176744), ITPKB (135186715).

Inositol phosphate metabolism, Ins(1,3,4)P3 => phytate (module M00132, complete in this genome):
(1) 1D-myo-Inositol 1,3,4-trisphosphate => 1D-myo-Inositol 1,3,4,6-tetrakisphosphate. ATP + 1D-myo-Inositol 1,3,4-trisphosphate <=> ADP + 1D-myo-Inositol 1,3,4,6-tetrakisphosphate (R03429, EC 2.7.1.159). Catalysed by inositol-1,3,4-trisphosphate 5/6-kinase / inositol-tetrakisphosphate 1-kinase: ITPK1 (135174871).
(2) 1D-myo-Inositol 1,3,4,6-tetrakisphosphate => 1D-myo-Inositol 1,3,4,5,6-pentakisphosphate. ATP + 1D-myo-Inositol 1,3,4,6-tetrakisphosphate <=> ADP + 1D-myo-Inositol 1,3,4,5,6-pentakisphosphate (R03478, EC 2.7.1.140). Catalysed by inositol-polyphosphate multikinase: IPMK (135176189).
(3) 1D-myo-Inositol 1,3,4,5,6-pentakisphosphate => Phytic acid. Phytic acid + ADP <=> 1D-myo-Inositol 1,3,4,5,6-pentakisphosphate + ATP (R05202, EC 2.7.1.158). Catalysed by inositol-pentakisphosphate 2-kinase: IPPK (135182362).

Inositol phosphate metabolism, Ins(1,3,4,5)P4 => Ins(1,3,4)P3 => myo-inositol (module M00131, partly present):
(1) 1D-myo-Inositol 1,3,4,5-tetrakisphosphate => 1D-myo-Inositol 1,3,4-trisphosphate. 1D-myo-Inositol 1,3,4,5-tetrakisphosphate + H2O <=> 1D-myo-Inositol 1,3,4-trisphosphate + Orthophosphate (R03430, EC 3.1.3.56). Catalysed by inositol polyphosphate 5-phosphatase INPP5A: INPP5A (135176234); inositol polyphosphate 5-phosphatase INPP5J/K: INPP5K (135187730), INPP5J (135188961).
(2) 1D-myo-Inositol 1,3,4-trisphosphate => D-myo-Inositol 3,4-bisphosphate. Reaction R03427.
(3) D-myo-Inositol 3,4-bisphosphate => 1D-myo-Inositol 3-phosphate. D-myo-Inositol 3,4-bisphosphate + H2O <=> 1D-myo-Inositol 3-phosphate + Orthophosphate (R04372, EC 3.1.3.66). Catalysed by inositol polyphosphate-4-phosphatase: INPP4A (135175433), INPP4B (135178568).
(4) 1D-myo-Inositol 3-phosphate => myo-Inositol. 1D-myo-Inositol 3-phosphate + H2O <=> myo-Inositol + Orthophosphate (R01187, EC 3.1.3.25). Catalysed by myo-inositol-1(or 4)-monophosphatase: IMPA2 (135178879), IMPA1 (135181423).

Further reactions:
  1-Phosphatidyl-D-myo-inositol => Inositol 1-phosphate. 1-Phosphatidyl-D-myo-inositol + H2O <=> Inositol 1-phosphate + 1,2-Diacyl-sn-glycerol (R03332, EC 3.1.4.11, 4.6.1.13). Catalysed by phosphatidylinositol phospholipase C, gamma-1: 135181327, PLCG1; 1-phosphatidylinositol phosphodiesterase: 135177846; phosphatidylinositol phospholipase C, delta: PLCD1, PLCD4, PLCD3; phosphatidylinositol phospholipase C, beta: PLCB1, PLCB4, PLCB2; phosphatidylinositol phospholipase C, gamma-2: PLCG2; phosphatidylinositol phospholipase C, epsilon: PLCE1; phosphatidylinositol phospholipase C, zeta: PLCZ1; phosphatidylinositol phospholipase C, eta: PLCH1, PLCH2.
  Inositol 1-phosphate => myo-Inositol. Inositol 1-phosphate + H2O <=> myo-Inositol + Orthophosphate (R01185, EC 3.1.3.25). Catalysed by myo-inositol-1(or 4)-monophosphatase: IMPA2, IMPA1.
  3-Oxopropanoate => Acetyl-CoA. 3-Oxopropanoate + CoA + NAD+ <=> Acetyl-CoA + CO2 + NADH + H+ (R00705, EC 1.2.1.18, 1.2.1.27). Catalysed by malonate-semialdehyde dehydrogenase (acetylating) / methylmalonate-semialdehyde dehydrogenase: ALDH6A1 (135178445).
  3-Oxopropanoate => Acetyl-CoA. 3-Oxopropanoate + CoA + NADP+ <=> Acetyl-CoA + CO2 + NADPH + H+ (R00706, EC 1.2.1.18). Catalysed by malonate-semialdehyde dehydrogenase (acetylating) / methylmalonate-semialdehyde dehydrogenase: ALDH6A1.
  Glycerone phosphate => D-Glyceraldehyde 3-phosphate. D-Glyceraldehyde 3-phosphate <=> Glycerone phosphate (R01015, EC 5.3.1.1). Catalysed by triosephosphate isomerase (TIM): TPI1 (135182091).
  myo-Inositol => D-Glucuronate. myo-Inositol + Oxygen <=> D-Glucuronate + H2O (R01184, EC 1.13.99.1). Catalysed by inositol oxygenase: MIOX (135175162).
  1-Phosphatidyl-D-myo-inositol => 1-Phosphatidyl-1D-myo-inositol 3-phosphate. ATP + 1-Phosphatidyl-D-myo-inositol <=> ADP + 1-Phosphatidyl-1D-myo-inositol 3-phosphate (R03362, EC 2.7.1.137, 2.7.1.154). Catalysed by phosphatidylinositol 3-kinase: PIK3C3 (135193049); phosphatidylinositol-4-phosphate 3-kinase: PIK3C2G (135181987), PIK3C2A (135186158), PIK3C2B (135191309).
  1-Phosphatidyl-1D-myo-inositol 3-phosphate => 1-Phosphatidyl-D-myo-inositol. 1-Phosphatidyl-1D-myo-inositol 3-phosphate + H2O <=> 1-Phosphatidyl-D-myo-inositol + Orthophosphate (R03363, EC 3.1.3.64, 3.1.3.67). Catalysed by myotubularin: MTM1 (135184075); phosphatidylinositol-3,4,5-trisphosphate 3-phosphatase and dual-specificity protein phosphatase PTEN: PTEN (135176415).
  Phosphatidylinositol-3,4,5-trisphosphate => 1-Phosphatidyl-D-myo-inositol 4,5-bisphosphate. Phosphatidylinositol-3,4,5-trisphosphate + H2O <=> 1-Phosphatidyl-D-myo-inositol 4,5-bisphosphate + Orthophosphate (R04513, EC 3.1.3.67). Catalysed by phosphatidylinositol-3,4,5-trisphosphate 3-phosphatase and dual-specificity protein phosphatase PTEN: PTEN.
  1-Phosphatidyl-D-myo-inositol 4,5-bisphosphate => 1-Phosphatidyl-1D-myo-inositol 4-phosphate. 1-Phosphatidyl-D-myo-inositol 4,5-bisphosphate + H2O <=> 1-Phosphatidyl-1D-myo-inositol 4-phosphate + Orthophosphate (R04404, EC 3.1.3.36). Catalysed by inositol polyphosphate 5-phosphatase INPP5B/F: OCRL (135183915), INPP5B (135190720); inositol polyphosphate 5-phosphatase INPP5E: INPP5E (135190015); synaptojanin: SYNJ1 (135180145), SYNJ2 (135189187).
  1-Phosphatidyl-1D-myo-inositol 4-phosphate => 1-Phosphatidyl-1D-myo-inositol 3,4-bisphosphate. ATP + 1-Phosphatidyl-1D-myo-inositol 4-phosphate <=> ADP + 1-Phosphatidyl-1D-myo-inositol 3,4-bisphosphate (R05795, EC 2.7.1.154). Catalysed by phosphatidylinositol-4-phosphate 3-kinase: PIK3C2G, PIK3C2A, PIK3C2B.
  1-Phosphatidyl-1D-myo-inositol 3,4-bisphosphate => 1-Phosphatidyl-1D-myo-inositol 3-phosphate. 1-Phosphatidyl-1D-myo-inositol 3,4-bisphosphate + H2O <=> 1-Phosphatidyl-1D-myo-inositol 3-phosphate + Orthophosphate (R07299, EC 3.1.3.66). Catalysed by inositol polyphosphate-4-phosphatase: INPP4A, INPP4B.
  1-Phosphatidyl-1D-myo-inositol 3-phosphate => 1-Phosphatidyl-1D-myo-inositol 3,5-bisphosphate. ATP + 1-Phosphatidyl-1D-myo-inositol 3-phosphate <=> ADP + 1-Phosphatidyl-1D-myo-inositol 3,5-bisphosphate (R05802, EC 2.7.1.150). Catalysed by 1-phosphatidylinositol-3-phosphate 5-kinase: PIKFYVE (135185138).
  1-Phosphatidyl-1D-myo-inositol 3,5-bisphosphate => 1-Phosphatidyl-1D-myo-inositol 5-phosphate. 1-Phosphatidyl-1D-myo-inositol 3,5-bisphosphate + H2O <=> 1-Phosphatidyl-1D-myo-inositol 5-phosphate + Orthophosphate (R10928, EC 3.1.3.95). Catalysed by myotubularin: MTM1; myotubularin-related protein 1/2: MTMR1 (135184070), MTMR2 (135189661); myotubularin-related protein 3/4: MTMR4 (135187363), MTMR3 (135189000); myotubularin-related protein 6/7/8: MTMR7 (135178275), 135183951, MTMR6 (135190587); myotubularin-related protein 14: MTMR14 (135182588).
  1-Phosphatidyl-1D-myo-inositol 5-phosphate => 1-Phosphatidyl-D-myo-inositol 4,5-bisphosphate. ATP + 1-Phosphatidyl-1D-myo-inositol 5-phosphate <=> ADP + 1-Phosphatidyl-D-myo-inositol 4,5-bisphosphate (R05803, EC 2.7.1.149). Catalysed by 1-phosphatidylinositol-5-phosphate 4-kinase: PIP4K2A (135185626), PIP4K2B (135191878).
  1-Phosphatidyl-D-myo-inositol 4,5-bisphosphate => Phosphatidylinositol-3,4,5-trisphosphate. ATP + 1-Phosphatidyl-D-myo-inositol 4,5-bisphosphate <=> ADP + Phosphatidylinositol-3,4,5-trisphosphate (R04545, EC 2.7.1.153). Catalysed by phosphatidylinositol-4,5-bisphosphate 3-kinase catalytic subunit alpha/beta/delta: PIK3CB (135187065), PIK3CA (135187174), PIK3CD (135190655); phosphatidylinositol-4,5-bisphosphate 3-kinase catalytic subunit gamma: PIK3CG (135174878).
  Phosphatidylinositol-3,4,5-trisphosphate => 1-Phosphatidyl-1D-myo-inositol 3,4-bisphosphate. Phosphatidylinositol-3,4,5-trisphosphate + H2O <=> 1-Phosphatidyl-1D-myo-inositol 3,4-bisphosphate + Orthophosphate (R09827, EC 3.1.3.36, 3.1.3.86). Catalysed by inositol polyphosphate 5-phosphatase INPP5B/F: OCRL, INPP5B; phosphatidylinositol-3,4,5-trisphosphate 5-phosphatase 1: INPP5D (135187011); inositol polyphosphate 5-phosphatase INPP5E: INPP5E; synaptojanin: SYNJ1, SYNJ2.
  1-Phosphatidyl-1D-myo-inositol 3,5-bisphosphate => 1-Phosphatidyl-1D-myo-inositol 3-phosphate. 1-Phosphatidyl-1D-myo-inositol 3,5-bisphosphate + H2O <=> 1-Phosphatidyl-1D-myo-inositol 3-phosphate + Orthophosphate (R12124, EC 3.1.3.-). Catalysed by phosphatidylinositol 3,5-bisphosphate 5-phosphatase: FIG4 (135189660).
  1-Phosphatidyl-1D-myo-inositol 4-phosphate => 1-Phosphatidyl-D-myo-inositol. 1-Phosphatidyl-1D-myo-inositol 4-phosphate + H2O <=> 1-Phosphatidyl-D-myo-inositol + Orthophosphate (R11680, EC 3.1.3.-). Catalysed by phosphatidylinositol 4-phosphatase: SACM1L (135189370); phosphatidylinositol 4-phosphatase: INPP5F (135175877).
  D-myo-Inositol 1,4,5-trisphosphate => 1D-myo-Inositol 1,4-bisphosphate. D-myo-Inositol 1,4,5-trisphosphate + H2O <=> 1D-myo-Inositol 1,4-bisphosphate + Orthophosphate (R03394, EC 3.1.3.56). Catalysed by inositol polyphosphate 5-phosphatase INPP5A: INPP5A; inositol polyphosphate 5-phosphatase INPP5J/K: INPP5K, INPP5J.
  myo-Inositol 4-phosphate => myo-Inositol. myo-Inositol 4-phosphate + H2O <=> myo-Inositol + Orthophosphate (R01186, EC 3.1.3.25). Catalysed by myo-inositol-1(or 4)-monophosphatase: IMPA2, IMPA1.
  D-myo-Inositol 1,4,5-trisphosphate => 1D-myo-Inositol 1,4,5,6-tetrakisphosphate. ATP + D-myo-Inositol 1,4,5-trisphosphate <=> ADP + 1D-myo-Inositol 1,4,5,6-tetrakisphosphate (R05800, EC 2.7.1.151). Catalysed by inositol-polyphosphate multikinase: IPMK.
  1D-myo-Inositol 1,4,5,6-tetrakisphosphate => 1D-myo-Inositol 1,3,4,5,6-pentakisphosphate. ATP + 1D-myo-Inositol 1,4,5,6-tetrakisphosphate <=> ADP + 1D-myo-Inositol 1,3,4,5,6-pentakisphosphate (R05801, EC 2.7.1.151). Catalysed by inositol-polyphosphate multikinase: IPMK.
  1D-myo-Inositol 1,3,4,5-tetrakisphosphate => D-myo-Inositol 1,4,5-trisphosphate. 1D-myo-Inositol 1,3,4,5-tetrakisphosphate + H2O <=> D-myo-Inositol 1,4,5-trisphosphate + Orthophosphate (R03434, EC 3.1.3.62). Catalysed by multiple inositol-polyphosphate phosphatase / 2,3-bisphosphoglycerate 3-phosphatase: MINPP1 (135176183).
  1D-myo-Inositol 1,3,4-trisphosphate => 1D-myo-Inositol 1,3,4,5-tetrakisphosphate. ATP + 1D-myo-Inositol 1,3,4-trisphosphate <=> ADP + 1D-myo-Inositol 1,3,4,5-tetrakisphosphate (R03428, EC 2.7.1.159). Catalysed by inositol-1,3,4-trisphosphate 5/6-kinase / inositol-tetrakisphosphate 1-kinase: ITPK1.
  Phytic acid => 1-Diphosinositol pentakisphosphate. ATP + Phytic acid <=> ADP + 1-Diphosinositol pentakisphosphate (R05799, EC 2.7.4.24). Catalysed by inositol-hexakisphosphate/diphosphoinositol-pentakisphosphate 1-kinase: PPIP5K2 (135173741), PPIP5K1 (135183027).
  1-Diphosinositol pentakisphosphate => 1D-myo-Inositol 1,5-bis(diphosphate) 2,3,4,6-tetrakisphosphate. ATP + 1-Diphosinositol pentakisphosphate <=> ADP + 1D-myo-Inositol 1,5-bis(diphosphate) 2,3,4,6-tetrakisphosphate (R10548, EC 2.7.4.21). Catalysed by inositol-hexakisphosphate 5-kinase: IP6K1 (135182372), IP6K2 (135182540), IP6K3 (135191471).
  Phytic acid => 5-PP-InsP5. ATP + Phytic acid <=> ADP + 5-PP-InsP5 (R09087, EC 2.7.4.21). Catalysed by inositol-hexakisphosphate 5-kinase: IP6K1, IP6K2, IP6K3.
  5-PP-InsP5 => 1D-myo-Inositol 1,5-bis(diphosphate) 2,3,4,6-tetrakisphosphate. ATP + 5-PP-InsP5 <=> ADP + 1D-myo-Inositol 1,5-bis(diphosphate) 2,3,4,6-tetrakisphosphate (R08964, EC 2.7.4.24). Catalysed by inositol-hexakisphosphate/diphosphoinositol-pentakisphosphate 1-kinase: PPIP5K2, PPIP5K1.
  D-myo-Inositol 1,3-bisphosphate => Inositol 1-phosphate. D-myo-Inositol 1,3-bisphosphate + H2O <=> Inositol 1-phosphate + Orthophosphate (R03330, EC 3.1.3.64). Catalysed by myotubularin: MTM1.
  1D-myo-Inositol 3,4,5,6-tetrakisphosphate <=> 1D-myo-Inositol 1,3,4,5,6-pentakisphosphate. ATP + 1D-myo-Inositol 3,4,5,6-tetrakisphosphate <=> ADP + 1D-myo-Inositol 1,3,4,5,6-pentakisphosphate (R03479, EC 2.7.1.134). Catalysed by inositol-1,3,4-trisphosphate 5/6-kinase / inositol-tetrakisphosphate 1-kinase: ITPK1.
  D-Glucose 6-phosphate <=> 1D-myo-Inositol 3-phosphate (R07324, EC 5.5.1.4). Catalysed by myo-inositol-1-phosphate synthase: ISYNA1 (135192120).

Modules complete in this genome:
  Inositol phosphate metabolism, PI=> PIP2 => Ins(1,4,5)P3 => Ins(1,3,4,5)P4 (M00130)
  Inositol phosphate metabolism, Ins(1,3,4)P3 => phytate (M00132)
